Pathway: Non-homologous end-joining - Cryptococcus gattii
KEGG pathway cgi03450
Organism: Cryptococcus gattii (Eukaryotes > Fungi > Basidiomycetes > Tremellomycetes)
Projected from a reference pathway through KEGG orthologs, so not all of it need apply to this organism.
Class: Genetic Information Processing > Replication and repair

Nonhomologous end joining (NHEJ) eliminates DNA double-strand breaks (DSBs) by direct ligation. NHEJ involves binding of the KU heterodimer to double-stranded DNA ends, recruitment of DNA-PKcs (MRX complex in yeast), processing of ends, and recruitment of the DNA ligase IV (LIG4)-XRCC4 complex, which brings about ligation. A recent study shows that bacteria accomplish NHEJ using just two proteins (Ku and DNA ligase), whereas eukaryotes require many factors. NHEJ repairs DSBs at all stages of the cell cycle, bringing about the ligation of two DNA DSBs without the need for sequence homology, and so is error-prone.

Genes:
* CGB_H4420W: hypothetical protein [K10884]
* CGB_B6310W: damaged DNA binding protein [K10885]
* CGB_K3070W: hypothetical protein [K10887; EC 3.1.-.-]
* CGB_H2300W: hypothetical protein [K03512; EC 2.7.7.7, 4.2.99.-]
* CGB_K3320W: DNA ligase (ATP) [K10777; EC 6.5.1.1]
* CGB_E3020C: hypothetical protein [K10777; EC 6.5.1.1]
* CGB_N1500W: DNA repair protein Rad50 [K10866; EC 3.6.-.-]
* CGB_E0670W: meiotic DNA double-strand break processing-related protein [K10865]
* CGB_D3420W: flap endonuclease [K04799; EC 3.1.-.-]
